2,3-cis-flavanols biosynthesis

Organism: Zea mays NC350
Source: MaizeGDB_E2P2_NC350 E2P2 pathway table (computationally predicted pathway/genome database)

Reactions in order:
1. (-)-epigallocatechin + 2 NADP+ => delphinidin + 2 NADPH + 3 H+ (EC 1.3.1.77; RXN-9723)
   no enzyme is linked to this step in the database
2. (-)-epiafzelechin + 2 NADP+ => 3 H+ + pelargonidin + 2 NADPH (EC 1.3.1.77; RXN-9724)
   no enzyme is linked to this step in the database
3. (-)-epicatechin + 2 NADP+ => cyanidin + 2 NADPH + 3 H+ (EC 1.3.1.77; RXN-9725)
   enzyme: anthocyanidin reductase [(2R,3R)-flavan-3-ol-forming], encoded by Zm00036ab336910

Genes (1): Zm00036ab336910

Identifier: PWY-6035
Synonyms: 2,3-cis-flavan-3-ols biosynthesis
Pathway class: Flavonol Biosynthesis; Metabolic Clusters
Linked pathways: pelargonidin -> anthocyanin biosynthesis; cyanidin -> anthocyanin biosynthesis
Evidence in the reference record: experimental
References: PMID 12532018

Summary (from the reference record of this pathway):
Flavonoids are highly diverse class of plant plant polyphenols (with about 9000 compounds have been identified so far [PMID 16137727] that impart much of the color and flavor of fruits and vegetables. They exhibit a wide range of biological functions in higher plants such as UV protection, flower coloration, and antimicrobial a activity [PMID 11130659]. They also exhibit antioxidant and anticancer properties [PMID 12224601] [PMID 18645020]. The flavan-3-ol also referred to as flavanols represent a classs of flavonoids. They are the building blocks of condensed tannins. They exhibit numerous potentially beneficial medicinal properties. They show antioxidant and free radical scavenging [PMID 14733505], anticarcinogenic [PMID 11448533] and cardioprotective properties. It has recently been shown that epicatechin present in dark chocolate has potential to promote cardiovascular health in humans Flavan-3-ols exist in two sterioisofoms namely 2,3-trans-flavan-3-ols and 2,3-cis-flavan-3-ols. Anthocyanidin reductase converts anthocyanidins to their corresponding 2,3-cis-flavan-3-ols.
